Arhgap32
Organism: Mus musculus (translated from human by orthology)
Evidence: text mining, prediction, high-throughput screens or automatic expansion of pathway diagrams; not curated as such by hand
Identifier: Q811P8
Protein name: Rho GTPase-activating protein 32

Text-mined or predicted regulation:
- Transcription factors without a cited paper, each regulates transcription of Arhgap32: Ar, Cdx2, Erg, Esrra, Fos, Gata6, Hif1a, Hnf1b, Klf4, Klf6, Nr1h2, Pgr, Pou4f2, Prox1, Sox9, Tcf4, Zfp273, Zfp457, Zfp58, Zfp595, Zfp708, Zfp738, Zfp85, Znf728, Znf750 [ReMap, DoRothEA confidence D]; Batf, Bcl11a, Ebf1, Ep300, Irf4, Mef2a, Mef2c, Nfkb1, Pax5, Rad21, Smc3, Spi1, Tbp, Tcf12 [ENCODE-distal]; Cebpa, Egr1, Esr1, Ets1, Hnf4a, Stat1, Tfap2c [PAZAR, DoRothEA confidence D]; Ctcf [ENCODE-distal, PAZAR, DoRothEA confidence D]; Elf3 [ARACNe-GTEx, ReMap, DoRothEA confidence C]; Foxa1, Foxp1, Gata2, Gata3, Sox2 [PAZAR, ReMap, DoRothEA confidence B]; Grhl2 [HOCOMOCO, ReMap, DoRothEA confidence C]; Hoxb13, Tcf7l2 [HOCOMOCO, JASPAR, ReMap, DoRothEA confidence C]